MapMan bin: Phytohormone action > gibberellin > modification and degradation > gibberellin 2-oxidase (Ga2-Ox)
Species: Malus domestica
Database: MapMan bin assignment (PLAZA 5.0)
Identifier: 11.6.3.4
Parent bin: Phytohormone action > gibberellin > modification and degradation

Genes assigned to this bin (8):
MD05G1207000, MD05G1283800, MD09G1286800, MD10G1194100, MD10G1262000, MD13G1148400, MD16G1148400, MD17G1279100
